Gut microbiome atlas model msp_0699: Glycine, serine and threonine metabolism
Organism: unclassified Clostridiales 4 (metagenomic species pangenome msp_0699)
15 reactions.
The model file names no subsystems; reactions are grouped by the subsystem or pathway that their identifiers have in BiGG, VMH, KEGG or MetaCyc, so a group may be only a fragment of its pathway.

- ATP + L-Aspartate + H+ <=> ADP + 4-Phospho-L-aspartate in the cytosol. ATP:L-aspartate 4-phosphotransferase (EC 2.7.2.4), no gene assigned.
- NADP + Phosphate + L-Aspartate4-semialdehyde <=> NADPH + 4-Phospho-L-aspartate in the cytosol. L-Aspartate-4-semialdehyde:NADP+ oxidoreductase (phosphorylating) (EC 1.2.1.11), no gene assigned.
- H2O + phosphoserine => Phosphate + L-Serine + H+ in the cytosol. L-O-Phosphoserine phosphohydrolase (EC 3.1.3.3), no gene assigned.
- L-Serine => NH3 + Pyruvate in the cytosol. L-serine ammonia-lyase (EC 4.2.1.13, 4.3.1.15, 4.3.1.17, 4.3.1.19), no gene assigned.
- H2O + Glycine + 5-10-Methylenetetrahydrofolate <=> L-Serine + Tetrahydrofolate in the cytosol. 5,10-Methylenetetrahydrofolate:glycine hydroxymethyltransferase (EC 2.1.2.1), no gene assigned.
- L-Serine + Indoleglycerol phosphate => H2O + L-Tryptophan + Glyceraldehyde3-phosphate in the cytosol. L-Serine hydro-lyase (adding indoleglycerol-phosphate) (EC 4.2.1.20), no gene assigned.
- H2O + O2 + Sarcosine => H2O2 + Glycine + Formaldehyde in the cytosol. Sarcosine:oxygen oxidoreductase (demethylating) (EC 1.5.3.1), no gene assigned.
- 2-Oxoglutarate + Glycine <=> L-Glutamate + Glyoxalate in the cytosol. Glycine:2-oxoglutarate aminotransferase (EC 2.6.1.4), no gene assigned.
- 2-Oxoglutarate + phosphoserine <=> L-Glutamate + 3-Phosphonooxypyruvate in the cytosol. 3-Phosphoserine:2-oxoglutarate aminotransferase (EC 2.6.1.52), no gene assigned.
- NADH + H+ + 3-Phosphonooxypyruvate => NAD + 3-Phosphoglycerate in the cytosol. 3-Phospho-D-glycerate:NAD+ 2-oxidoreductase (EC 1.1.1.95), no gene assigned.
- H2O + Cystathionine <=> NH3 + L-Cysteine + 2-Oxobutyrate in the cytosol. L-Cystathionine Lysteine-lyase (deaminating) (EC 4.4.1.1), no gene assigned.
- ATP + L-Homoserine => ADP + O-Phospho-L-homoserine in the cytosol. ATP:L-homoserine O-phosphotransferase (EC 2.7.1.39), no gene assigned.
- H2O + O-Phospho-L-homoserine => Phosphate + H+ + L-Threonine in the cytosol. O-Phospho-L-homoserine phospho-lyase (adding water) (EC 4.2.3.1, 4.2.99.2), no gene assigned.
- L-Threonine => NH3 + 2-Oxobutyrate in the cytosol. L-threonine ammonia-lyase (EC 4.3.1.19), no gene assigned.
- NAD + Dihydrolipolprotein <=> NADH + H+ + Lipoylprotein in the cytosol. dihydrolipoylprotein:NAD+ oxidoreductase (EC 1.8.1.4), no gene assigned.